Heparin biosynthesis in Calcarius ornatus

Class: Glycan metabolism. Proteins placed by automatic annotation (unreviewed entries).

Member: heparosan-N-sulfate-glucuronate 5-epimerase (EC 5.1.3.17). Genes: Glce (CALORN_R02777, A0A852AHT3)
  [heparosan-N-sulfate](n) = [heparan-N-sulfate](n) [RHEA:20197]
Member: [heparan sulfate]-glucosamine N-sulfotransferase (EC 2.8.2.8). Genes: Ndst1 (CALORN_R06087, A0A851ZZ36)
  alpha-D-glucosaminyl-[heparan sulfate](n) + 3'-phosphoadenylyl sulfate = N-sulfo-alpha-D-glucosaminyl-[heparan sulfate](n) + adenosine 3',5'-bisphosphate + 2 H(+) [RHEA:21980]
Other members. Genes: Ndst2 (CALORN_R11699, A0A851ZFC2), Ndst4 (CALORN_R03556, A0A852A326)
